# Phytohormone action > signalling peptides > NCRP (non-cysteine-rich-peptide) category > CLE-TDIF-peptide activity > TDIF-precursor polypeptide

Organism: Lotus japonicus
Source: MapMan bin assignment (MapMan store resource 543)

Genes assigned to this bin (1):
- lotjagi6g1v0246000

Identifier: 11.10.1.9.1
Parent bin: Phytohormone action > signalling peptides > NCRP (non-cysteine-rich-peptide) category > CLE-TDIF-peptide activity
